Organism: Elaeis guineensis
Source: MapMan bin assignment (PLAZA 5.0)

Cytosolic (6):
p5.00_sc00001_p0655, p5.00_sc00004_p0350, p5.00_sc00017_p0082, p5.00_sc00058_p0071, p5.00_sc00103_p0059, p5.00_sc01250_p0001

Plastidial (1):
p5.00_sc00108_p0043

MapMan bin: Nutrient uptake > nitrogen assimilation > ammonium assimilation > glutamine synthetase activities
Identifier: 25.1.4.1
Parent bin: Nutrient uptake > nitrogen assimilation > ammonium assimilation
Child terms with annotated genes: Nutrient uptake > nitrogen assimilation > ammonium assimilation > glutamine synthetase activities > cytosolic glutamine synthetase (GLN1) (6); Nutrient uptake > nitrogen assimilation > ammonium assimilation > glutamine synthetase activities > plastidial glutamine synthetase (GLN2) (1)
